Pathway: Taurine and hypotaurine metabolism - Pantherophis guttatus (corn snake)
KEGG pathway pgut00430
Organism: Pantherophis guttatus (corn snake) (Eukaryotes > Animals > Reptiles > Squamata)
Genes are placed on KEGG's reference pathway by orthology. The organism may not use every step.
Class: Metabolism > Metabolism of other amino acids

Reactions
L-Cysteine => 3-Sulfino-L-alanine. L-Cysteine + Oxygen <=> 3-Sulfino-L-alanine (R00893, EC 1.13.11.20). Catalysed by cysteine dioxygenase: CDO1 (117674663).
L-Cysteate => Taurine. L-Cysteate <=> Taurine + CO2 (R01682, EC 4.1.1.15, 4.1.1.29). Catalysed by glutamate decarboxylase: GAD2 (117655224), 117662493, GAD1 (117671343); sulfinoalanine decarboxylase / aspartate 1-decarboxylase: GADL1 (117656106), CSAD (117666482).
Taurine => 5-L-Glutamyl-taurine. (5-L-Glutamyl)-peptide + Taurine <=> Peptide + 5-L-Glutamyl-taurine (R01687, EC 2.3.2.2). Catalysed by gamma-glutamyltranspeptidase / glutathione hydrolase: GGT7 (117663665), 117678297; gamma-glutamyltranspeptidase / glutathione hydrolase / leukotriene-C4 hydrolase: GGT1 (117677946), GGT5 (117677947).
Taurine => Taurocholate. Choloyl-CoA + Taurine <=> CoA + Taurocholate (R03720, EC 2.3.1.65). Catalysed by bile acid-CoA:amino acid N-acyltransferase: BAAT (117667061).
3-Sulfino-L-alanine => Hypotaurine. 3-Sulfino-L-alanine <=> Hypotaurine + CO2 (R02466, EC 4.1.1.15, 4.1.1.29). Catalysed by glutamate decarboxylase: GAD2, 117662493, GAD1; sulfinoalanine decarboxylase / aspartate 1-decarboxylase: GADL1, CSAD.
Hypotaurine => Taurine. Hypotaurine + NADPH + H+ + Oxygen <=> Taurine + NADP+ + H2O (R12959, EC 1.8.1.-). Catalysed by dimethylaniline monooxygenase (N-oxide forming) / hypotaurine monooxygenase: 117661076, 117661220, 117661221, 117661222, 117661223, 117661281.
Cysteamine => Hypotaurine. Cysteamine + Oxygen <=> Hypotaurine (R02467, EC 1.13.11.19). Catalysed by cysteamine dioxygenase: ADO (117676138).

Compounds on the reference map, across all species
Pyruvate; Acetyl-CoA; L-Glutamate; 2-Oxoglutarate; Acetate; L-Alanine; Acetaldehyde; Sulfite; L-Cysteine; Acetyl phosphate; Taurine; L-Cysteate; Hypotaurine; Sulfoacetaldehyde; 3-Sulfino-L-alanine; Cysteamine; Taurocyamine; N-Phosphotaurocyamine; Taurocholate; 2-Hydroxyethanesulfonate; 5-L-Glutamyl-taurine; Aminoacetaldehyde; Sulfoacetate; Sulfoacetyl-CoA

Related pathways
Cysteine and methionine metabolism; Glutathione metabolism; Pyruvate metabolism; Sulfur metabolism
